GMP biosynthesis in Acholeplasma brassicae

Class: Purine metabolism. Proteins placed by automatic annotation (unreviewed entries).

Sub-pathway: GMP from XMP (L-Gln route)
Step 1 of 1: GMP synthase (glutamine-hydrolyzing) (EC 6.3.5.2). Genes: guaA (BN85301480, U4KSL9)
  XMP + L-glutamine + ATP + H2O = GMP + L-glutamate + AMP + diphosphate + 2 H(+) [RHEA:11680]
